Protoheme biosynthesis in Brachyspira pilosicoli 95/1000

Class: Porphyrin-containing compound metabolism. Proteins placed by automatic annotation (unreviewed entries).

Sub-pathway: protoheme from protoporphyrin-IX
Step 1 of 1: protoporphyrin ferrochelatase (EC 4.98.1.1); coproporphyrin ferrochelatase (EC 4.99.1.9). Genes: hemH (BP951000_2168, D8IG78)
  heme b + 2 H(+) = protoporphyrin IX + Fe(2+) [RHEA:22584]
  Fe-coproporphyrin III + 2 H(+) = coproporphyrin III + Fe(2+) [RHEA:49572]
